One subsystem of EMBL GEMs Erwinia gerundensis, a genome-scale metabolic model of Erwinia gerundensis: 9 reactions and 10 genes.
The model file names no subsystems; reactions are grouped by the subsystem or pathway that their identifiers have in BiGG, VMH, KEGG or MetaCyc, so a group may be only a fragment of its pathway.

1. Glycolaldehyde dehydrogenase, EC 1.2.1.21
   Glycolaldehyde + H2O + NAD+ => Glycolate + 2 H+ + NADH  (cytosol)
   Genes: WP_067430741.1

2. Aminomethyltransferase, EC 2.1.2.10
   5-Formyltetrahydrofolate + H+ => H2O + 5,10-Methenyltetrahydrofolate  (cytosol)
   Genes: WP_067433456.1

3. Methenyltetrahydrofolate cyclohydrolase, EC 3.5.4.9
   H2O + 5,10-Methenyltetrahydrofolate <=> 10-Formyltetrahydrofolate + H+  (cytosol)
   Genes: folD

4. Formyltetrahydrofolate deformylase, EC 3.5.1.10
   10-Formyltetrahydrofolate + H2O => Formate + H+ + 5,6,7,8-Tetrahydrofolate  (cytosol)
   Genes: WP_067431095.1

5. Glycine Cleavage System, EC 2.1.2.10
   Glycine + NAD+ + 5,6,7,8-Tetrahydrofolate => CO2 + 5,10-Methylenetetrahydrofolate + NADH + Ammonium  (cytosol)
   Genes: gcvP and WP_067433439.1 and lpdA and gcvH

6. Methylenetetrahydrofolate dehydrogenase (NADP), EC 1.5.1.5
   5,10-Methylenetetrahydrofolate + NADP+ <=> 5,10-Methenyltetrahydrofolate + NADPH  (cytosol)
   Genes: folD

7. Tetrahydrofolate aminomethyltransferase, EC 2.1.2.10
   H2O + 5,10-Methenyltetrahydrofolate => 5-Formyltetrahydrofolate + H+  (cytosol)
   Genes: WP_067432916.1

8. 5,10-methylenetetrahydrofolate reductase (NADH), EC 1.5.1.20
   2 H+ + 5,10-Methylenetetrahydrofolate + NADH => 5-Methyltetrahydrofolate + NAD+  (cytosol)
   Genes: metF

9. 5,10-methylenetetrahydrofolate reductase (NADH), EC 1.5.1.20
   H+ + 5,10-Methylenetetrahydrofolate + NADH => 5-Methyltetrahydrofolate + NAD+  (cytosol)
   Genes: metF

Genes: WP_067433456.1, WP_067431095.1, WP_067430741.1, gcvP, WP_067433439.1, lpdA, gcvH, folD, metF, WP_067432916.1

Subsystem: Folate Metabolism